S-adenosyl-L-methionine biosynthesis in Rhamnella rubrinervis

Class: Amino-acid biosynthesis. Proteins placed by automatic annotation (unreviewed entries).

Sub-pathway: S-adenosyl-L-methionine from L-methionine
Step 1 of 1: methionine adenosyltransferase (EC 2.5.1.6). Genes: FNV43_RR23688 (A0A8K0DTV2), FNV43_RR15731 (A0A8K0E3Z7), FNV43_RR01111 (A0A8K0HPT7), FNV43_RR05177 (A0A8K0MQU4), FNV43_RR05372 (A0A8K0MR14)
  L-methionine + ATP + H2O = S-adenosyl-L-methionine + phosphate + diphosphate [RHEA:21080]
